L-valine biosynthesis in Marinicauda salina

Class: Amino-acid biosynthesis. Proteins placed by automatic annotation (unreviewed entries).

Sub-pathway: L-valine from pyruvate
Step 2 of 4: ketol-acid reductoisomerase (NADP(+)) (EC 1.1.1.86); ketol-acid reductoisomerase [NAD(P)(+)] (EC 1.1.1.383). Genes: DDZ18_10150 (A0A2U2BSQ1)
  (2R)-2,3-dihydroxy-3-methylbutanoate + NADP(+) = (2S)-2-acetolactate + NADPH + H(+) [RHEA:22068]
Step 4 of 4: branched-chain-amino-acid transaminase (EC 2.6.1.42). Genes: ilvE (DDZ18_11655, A0A2U2BS60)
  L-leucine + 2-oxoglutarate = 4-methyl-2-oxopentanoate + L-glutamate [RHEA:18321]
  L-isoleucine + 2-oxoglutarate = (S)-3-methyl-2-oxopentanoate + L-glutamate [RHEA:24801]
  L-valine + 2-oxoglutarate = 3-methyl-2-oxobutanoate + L-glutamate [RHEA:24813]
